Type IVB secretion/DNA transfer system in Obesumbacterium proteus DSM 2777

Genome GCF_001586165.1 (Gammaproteobacteria); 1 of 7 orthologous groups present.

- DotG, Type IVB secretion/DNA transfer system protein DotG/IcmE, contains pentapeptide repeats (COG1357): DSM2777_RS11035 (WP_061553964.1, 158 aa), DSM2777_RS20205 (WP_061554997.1, 158 aa)
Not found in this genome: DotC (COG6034), DotD (COG6035), DotE (COG6036), DotF (COG6037), DotH (COG6038), DotN (COG6039)
